L-lysine degradation via saccharopine pathway in Pontibacter lucknowensis

Class: Amino-acid degradation. Proteins placed by automatic annotation (unreviewed entries).

Sub-pathway: glutaryl-CoA from L-lysine
Step 6 of 6: dihydrolipoyllysine-residue succinyltransferase (EC 2.3.1.61). Genes: SAMN05421545_3790 (A0A1N7B7V7)
  N(6)-[(R)-dihydrolipoyl]-L-lysyl-[protein] + succinyl-CoA = N(6)-[(R)-S(8)-succinyldihydrolipoyl]-L-lysyl-[protein] + CoA [RHEA:15213]
